MapMan bin: Vesicle trafficking > post-Golgi trafficking > vesicle tethering > TRAPP-III-complex-specific components > component TRAPPC8/TRS85
Species: Carica papaya
Database: MapMan bin assignment (PLAZA 5.0)
Identifier: 22.3.4.7.1
Parent bin: Vesicle trafficking > post-Golgi trafficking > vesicle tethering > TRAPP-III-complex-specific components

Genes assigned to this bin (2):
- Cpa.g.sc104.18
- Cpa.g.sc104.16
